# Selenocompound metabolism - Mycoplasmopsis bovirhinis
KEGG pathway mboh00450
Organism: Mycoplasmopsis bovirhinis (Prokaryotes > Bacteria > Mycoplasmatota > Mycoplasmopsis)
Genes are placed on KEGG's reference pathway by orthology. The organism may not use every step.
Only part of this genome's gene assignments is listed here.
Class: Metabolism > Metabolism of other amino acids

Reactions
  L-Selenomethionine => Selenomethionyl-tRNA(Met). ATP + L-Selenomethionine + tRNA(Met) <=> AMP + Diphosphate + Selenomethionyl-tRNA(Met) (R04773, EC 6.1.1.10). Catalysed by methionyl-tRNA synthetase: CO229_01600.
